# Solute transport > carrier-mediated transport > anion channel / anion:proton antiporter (CLC)

Organism: Lotus japonicus
Source: MapMan bin assignment (PLAZA 5.0)

Genes assigned to this bin (10):
Lj1g0004536, LjContig00081g0016042, Lj3g0024046, Lj4g0015865, Lj6g0006023, Lj1g0013949, Lj4g0016098, Lj3g0020203, Lj2g0026816, Lj6g0014529

Identifier: 24.2.15
Parent bin: Solute transport > carrier-mediated transport
